A KEGG organism pathway
Organism: Glossina fuscipes (tsetse fly) (Eukaryotes > Animals > Insects > Diptera)
Genes are placed on KEGG's reference pathway by orthology. The organism may not use every step.

Interactions and regulation (reference wiring, genes placed by orthology):
* vkg group (vkg, 119642608 [COL1A], 119644478 [COL4A], 119644481 [COL4A]) activates mys.
* LanB2 group (LanB2, LanB1, wb, LanA) activates mys.
* vkg group activates mys.
* LanB2 group activates mys.
* LanB2 group activates mys.
* Tsp activates mys.
* vkg group activates mys.
* vkg group activates mys.
* LanB2 group activates mys.
* LanB2 group activates 119634648 [SV2]/119645330 [SV2].
* vkg group activates mys.
* vkg group activates mys.
* LanB2 group activates mys.
* LanB2 group activates Dg.
* LanB2 group activates mys.

Genes:
* 119642608: collagen alpha-1(I) chain-like [K06236]
* vkg (119635465): collagen alpha-1(IV) chain [K06237]
* 119644478: collagen alpha-1(IV) chain-like [K06237]
* 119644481: collagen alpha-1(IV) chain-like [K06237]
* wb (119632913): laminin subunit alpha-1 [K05637]
* LanA (119645130): laminin subunit alpha [K06240]
* LanB1 (119633137): laminin subunit beta-1 [K05636]
* LanB2 (119645183): laminin subunit gamma-1 [K05635]
* Tsp (119633006): cartilage oligomeric matrix protein isoform X1 [K04659]
* Hml (119645032): hemocytin [K03900]
* mys (119633107): integrin beta-PS isoform X1 [K05719]
* 119634648: synaptic vesicle glycoprotein 2C-like [K06258]
* 119645330: synaptic vesicle glycoprotein 2B [K06258]
* Dg (119636361): serine-rich adhesin for platelets isoform X1 [K06265]

This pathway is ECM-receptor interaction - Glossina fuscipes (tsetse fly).
KEGG pathway gfs04512
Class: Environmental Information Processing > Signaling molecules and interaction
